Organism: Rubellimicrobium mesophilum DSM 19309. Proteins placed by automatic annotation (unreviewed entries).

Member: acyl phosphate:glycerol-3-phosphate acyltransferase (EC 2.3.1.275). Genes: plsY (Rumeso_03909, A0A017HKE7)
  an acyl phosphate + sn-glycerol 3-phosphate = a 1-acyl-sn-glycero-3-phosphate + phosphate [RHEA:34075]
Member: phosphate acyltransferase (EC 2.3.1.274). Genes: plsX (Rumeso_02154, A0A017HPI4)
  a fatty acyl-[ACP] + phosphate = an acyl phosphate + holo-[ACP] [RHEA:42292]

Pathway: phospholipid metabolism (lipid metabolism) in Rubellimicrobium mesophilum DSM 19309.
